Organism: Pelusios castaneus. Proteins placed by automatic annotation (unreviewed entries).

Sub-pathway: pyridoxal 5'-phosphate from pyridoxal
Step 1 of 1: pyridoxal kinase (EC 2.7.1.35). Genes: ENSPCEG00000013401.1 (A0A8C8VLT1)
  pyridoxal + ATP = pyridoxal 5'-phosphate + ADP + H(+) [RHEA:10224]
  pyridoxine + ATP = pyridoxine 5'-phosphate + ADP + H(+) [RHEA:25108]
  pyridoxamine + ATP = pyridoxamine 5'-phosphate + ADP + H(+) [RHEA:25104]

Sub-pathway: pyridoxal 5'-phosphate from pyridoxine 5'-phosphate
Step 1 of 1: pyridoxal 5'-phosphate synthase (EC 1.4.3.5). Genes: ENSPCEG00000001196.1 (A0A8C8R7Y1)
  pyridoxine 5'-phosphate + O2 = pyridoxal 5'-phosphate + H2O2 [RHEA:15149]
  pyridoxamine 5'-phosphate + O2 + H2O = pyridoxal 5'-phosphate + H2O2 + NH4(+) [RHEA:15817]

Pathway: pyridoxal 5'-phosphate salvage (cofactor metabolism) in Pelusios castaneus.
